Organism: Rattus norvegicus (translated from human by orthology)
Evidence: text mining, prediction, high-throughput screens or automatic expansion of pathway diagrams; not curated as such by hand

Text-mined or predicted regulation:
- Cdk2 acts on [this gene product] [NetworKIN; PMID 17570479]
- Mapk8 acts on [this gene product] [NetworKIN; PMID 17570479]
- Prkacb acts on [this gene product] [NetworKIN; PMID 17570479]
- Prkcb (Protein kinase C beta type) acts on [this gene product] [NetworKIN; PMID 17570479]
- A0A8I6A7Z0 represses transcription of [this gene product] [GEREDB; PMID 12223147]
- A6HI86 induces transcription of [this gene product] [ExTRI; PMID 17950683]
- F7EYG9 induces transcription of [this gene product] [TFactS, DoRothEA confidence D; PMID 16689942]
- Foxc2 (Forkhead box protein C2) induces transcription of [this gene product] [GEREDB; PMID 17506979]
- Mef2a induces transcription of [this gene product] [ExTRI; PMID 9497371]
- Sp7 induces transcription of [this gene product] [ExTRI; PMID 17950683]
- Tp63 (Tumor protein 63) induces transcription of [this gene product] [ExTRI; PMID 17234757]
- Transcription factors without a cited paper, each regulates transcription of [this gene product]: Ep300 [ENCODE-distal]; Pou2f1 [RegNetwork, TRED, DoRothEA confidence D]

Target: Des
Identifier: A6JW26